DNA replication in Lawsonibacter hominis

Class: Genetic information processing. Proteins placed by automatic annotation (unreviewed entries).

Member: ribonucleoside-diphosphate reductase (EC 1.17.4.1). Genes: H8S57_13010 (A0A8J6JG42)
  a 2'-deoxyribonucleoside 5'-diphosphate + [thioredoxin]-disulfide + H2O = a ribonucleoside 5'-diphosphate + [thioredoxin]-dithiol [RHEA:23252]
